Butanoate metabolism in Paracidovorax konjaci

Class: Lipid metabolism. Proteins placed by automatic annotation (unreviewed entries).

Member: hydroxybutyrate-dimer hydrolase (EC 3.1.1.22). Genes: SAMN04489710_103244 (A0A1I1TGT8)
  (3R)-hydroxybutanoate dimer + H2O = 2 (R)-3-hydroxybutanoate + H(+) [RHEA:10172]
